Pathway: Novobiocin biosynthesis - Desulfobacula toluolica
KEGG pathway dto00401
Organism: Desulfobacula toluolica (Prokaryotes > Bacteria > Thermodesulfobacteriota > Desulfobacula)
Derived from the reference map by orthology, which does not show that the pathway is active here.
Class: Metabolism > Biosynthesis of other secondary metabolites

## Reactions
  L-Tyrosine <=> 3-(4-Hydroxyphenyl)pyruvate. L-Tyrosine + 2-Oxoglutarate <=> 3-(4-Hydroxyphenyl)pyruvate + L-Glutamate (R00734, EC 2.6.1.1, 2.6.1.9). Catalysed by histidinol-phosphate aminotransferase: hisC (TOL2_C31430); aspartate aminotransferase: aspC (TOL2_C15100).
  Prephenate => 3-(4-Hydroxyphenyl)pyruvate. Prephenate + NAD+ <=> 3-(4-Hydroxyphenyl)pyruvate + CO2 + NADH + H+ (R01728, EC 1.3.1.12). Catalysed by chorismate mutase / prephenate dehydrogenase: tyrA (TOL2_C08970).
